cardiolipin biosynthesis II

Organism: Mimulus guttatus
Source: MguttatusCyc enzyme list, placed on PMN pathways by enzyme name (computationally predicted pathway/genome database)

Steps:
1. a CDP-diacylglycerol + sn-glycerol 3-phosphate => CMP + a phosphatidylglycerophosphate + H+ (EC 2.7.8.5; PHOSPHAGLYPSYN-RXN)
   enzyme: phosphatidylglycerophosphate synthase, encoded by Migut.F01785, Migut.F02010
2. a phosphatidylglycerophosphate + H2O => a phosphatidylglycerol + phosphate (EC 3.1.3.27; PGPPHOSPHA-RXN)
   enzyme: phosphatidylglycerophosphatase, encoded by Migut.M00513
3. a CDP-diacylglycerol + a phosphatidylglycerol => a cardiolipin + CMP + H+ (EC 2.7.8.41; RXN-8141)
   enzyme: cardiolipin synthase, encoded by Migut.M01299, Migut.F02010

Genes (4): Migut.F01785, Migut.F02010, Migut.M00513, Migut.M01299

Identifier: PWY-5269
Pathway class: Cardiolipin Biosynthesis
Linked pathways: a CDP-diacylglycerol -> CDP-diacylglycerol biosynthesis I
Evidence in the reference record: computational

Summary (from the reference record of this pathway):
a cardiolipin is an anionic membrane phospholipid. Along with phosphatidylglycerol, the anionic lipids are important for the biogenesis and function of membranes. Cardiolipin is present in the plasma membrane of bacteria and in the mitochondrial membrane in eukaryotes. A main difference exists between bacterial and eukaryotic cardiolipin biosynthesis; In bacteria cardiolipin is formed by the condensation of two molecules of a phosphatidylglycerol, while in eukaryotes it is formed from one molecule of a CDP-diacylglycerol and one molecule of a phosphatidylglycerol. In all eukaryotes, cardiolipin biosynthesis occurs in the inner mitochondrial membrane [PMID 15811335]. In mung bean mitochondria, the phosphatidylglycerolphosphate phosphatase activity is much higher than the phosphatidylglycerolphosphate synthase activity, resulting in a quick turn over of phosphatidylglycerolphosphate to phosphatidylglycerol [PMID 12232283]. In fact, phosphatidylglycerolphosphate is not detected in mitochondrial membranes of mung beans. It is noteworthy that, in addition to being synthesized in mitochondria, phosphatidylglycerol may also be imported from the endoplasmic reticulum to serve as the cardiolipin precursor [PMID 12609031]. The reaction catalyzed by phosphatidylglycerolphosphate synthase is the rate-limiting step of cardiolipin biosynthesis.
